One subsystem of EMBL GEMs Fructobacillus ficulneus JCM 12225, a genome-scale metabolic model of Fructobacillus ficulneus JCM 12225: 16 reactions and 16 genes.
The model file names no subsystems; reactions are grouped by the subsystem or pathway that their identifiers have in BiGG, VMH, KEGG or MetaCyc, so a group may be only a fragment of its pathway.

reaction | equation | compartment | EC | gene rule | PMID
4-aminobutyrate transaminase | 4-Aminobutanoate + 2-Oxoglutarate => L-Glutamate + Succinic semialdehyde | cytosol | 2.6.1.19 | WP_083989247.1 | -
N-acetylglutamate synthase | Acetyl-CoA + L-Glutamate => N-Acetyl-L-glutamate + CoA + H+ | cytosol | 2.3.1.1 | WP_061993280.1 | -
Acetylglutamate kinase | N-Acetyl-L-glutamate + ATP => N-Acetyl-L-glutamyl 5-phosphate + ADP | cytosol | 2.7.2.8 | WP_061993281.1 | -
N-acetyl-g-glutamyl-phosphate reductase | N-Acetyl-L-glutamate 5-semialdehyde + NADP+ + Phosphate <=> N-Acetyl-L-glutamyl 5-phosphate + H+ + NADPH | cytosol | 1.2.1.38 | WP_061993279.1 | -
Acetylornithine transaminase | N2-Acetyl-L-ornithine + 2-Oxoglutarate <=> N-Acetyl-L-glutamate 5-semialdehyde + L-Glutamate | cytosol | 2.6.1.11 | WP_061993282.1 | -
N-acetylornithine deacetylase | N-Acetyl-L-glutamate 5-semialdehyde + H2O => Acetate + L-Glutamate 5-semialdehyde | cytosol | - | WP_061993179.1 | -
L-glutamate 5-semialdehyde dehydratase (spontaneous) | L-Glutamate 5-semialdehyde => 1-Pyrroline-5-carboxylate + H+ + H2O | cytosol | - | none (spontaneous) | -
Pyrroline-5-carboxylate reductase | 1-Pyrroline-5-carboxylate + 2 H+ + NADPH => NADP+ + L-Proline | cytosol | 1.5.1.2 | WP_061993582.1 | -
Pyrroline-5-carboxylate reductase(nadh) | 1-Pyrroline-5-carboxylate + 2 H+ + NADH => NAD+ + L-Proline | cytosol | 1.5.99.8 | WP_061993582.1 | -
Glutamate 5-kinase | ATP + L-Glutamate => ADP + L-Glutamate 5-phosphate | cytosol | 2.7.2.11 | WP_061993676.1 | -
Glutamate-5-semialdehyde dehydrogenase | L-Glutamate 5-phosphate + H+ + NADPH => L-Glutamate 5-semialdehyde + NADP+ + Phosphate | cytosol | 1.2.1.41 | WP_061993675.1 | -
Acetylornithine deacetylase | N2-Acetyl-L-ornithine + H2O => Acetate + Ornithine | cytosol | 3.5.1.16 | WP_061993179.1 | -
Ornithine carbamoyltransferase | Carbamoyl phosphate + Ornithine <=> L-Citrulline + H+ + Phosphate | cytosol | 2.1.3.3 | WP_061993278.1 or WP_083989288.1 | -
Argininosuccinate synthase | L-Aspartate + ATP + L-Citrulline => AMP + N(omega)-(L-Arginino)succinate + H+ + Diphosphate | cytosol | 6.3.4.5 | WP_061992891.1 | -
Argininosuccinate lyase | N(omega)-(L-Arginino)succinate <=> L-Arginine + Fumarate | cytosol | 4.3.2.1 | WP_061992890.1 | -
Carbamoyl-phosphate synthase (glutamine-hydrolysing) | 2 ATP + L-Glutamine + H2O + Bicarbonate => 2 ADP + Carbamoyl phosphate + L-Glutamate + 2 H+ + Phosphate | cytosol | 6.3.5.5 | (WP_061993070.1 and WP_061993071.1) or (WP_061993070.1 and WP_061993530.1) | -

Genes: WP_083989247.1, WP_061993281.1, WP_061993280.1, WP_061993179.1, WP_061993282.1, WP_061993279.1, WP_061992890.1, WP_061992891.1, WP_061993070.1, WP_061993071.1, WP_061993530.1, WP_061993675.1, WP_061993676.1, WP_061993278.1, WP_083989288.1, WP_061993582.1

Subsystem: Arginine and proline metabolism